Ether lipid metabolism - Amycolatopsis mongoliensis
KEGG pathway amog00565
Organism: Amycolatopsis mongoliensis (Prokaryotes > Bacteria > Actinomycetota > Amycolatopsis)
The steps and any description are KEGG's general ones. This genome's genes are matched to them by orthology.
Class: Metabolism > Lipid metabolism

[Reactions]
- O-1-Alk-1-enyl-2-acyl-sn-glycero-3-phosphoethanolamine => 1-Alkenyl-2-acylglycerol. O-1-Alk-1-enyl-2-acyl-sn-glycero-3-phosphoethanolamine + H2O <=> 1-Alkenyl-2-acylglycerol + Ethanolamine phosphate (R07381, EC 3.1.4.3). Catalysed by phospholipase C: QRX60_10825, QRX60_13710, QRX60_21655, QRX60_32290, QRX60_36125.
- Acylglycerone phosphate => O-Alkylglycerone phosphate. Acylglycerone phosphate + Long-chain alcohol <=> O-Alkylglycerone phosphate + Long-chain acid anion (R04311, EC 2.5.1.26). Catalysed by alkyldihydroxyacetonephosphate synthase: QRX60_16605.
